Organism: Hordeum vulgare
Source: MapMan bin assignment (PLAZA 5.0)

Genes assigned to this bin (1):
- Horvu_MOREX_5H01G149000

MapMan bin: Vesicle trafficking > post-Golgi trafficking > vesicle tethering > TRAPP-II complex-specific components > component TRS130/CLUB
Identifier: 22.3.4.6.2
Parent bin: Vesicle trafficking > post-Golgi trafficking > vesicle tethering > TRAPP-II complex-specific components
